Cell cycle organisation > organelle division > plastid division > regulatory protein (GC1/SulA)
Selaginella moellendorffii, MapMan bin assignment (PLAZA 5.0)

Identifier: 13.6.1.5
Parent bin: Cell cycle organisation > organelle division > plastid division

Genes assigned to this bin (1):
- SMO146G0042
